KBase model GCF_000223395.1: Glycerophospholipid metabolism
Organism: Pyrolobus fumarii 1A
8 reactions and 1 gene.
The model file names no subsystems; reactions are grouped by the subsystem or pathway that their identifiers have in BiGG, VMH, KEGG or MetaCyc, so a group may be only a fragment of its pathway.

reaction | equation | compartment | EC | gene rule | PMID
Glycerophosphodiester phosphodiesterase (Glycerophosphoglycerol) | H2O + Glycerophosphoglycerol <-> H+ + Glycerol-3-phosphate + Glycerol | cytosol | 3.1.4.46 | PYRFU_RS04495 | -
sn-Glycero-3-phosphoethanolamine glycerophosphohydrolase | H2O + Glycerophosphoethanolamine <-> H+ + Glycerol-3-phosphate + Aminoethanol | cytosol | 3.1.4.2, 3.1.4.46 | PYRFU_RS04495 | -
sn-Glycero-3-phosphocholine glycerophosphohydrolase | H2O + Glycerophosphocholine -> H+ + Glycerol-3-phosphate + Choline | cytosol | 3.1.4.2, 3.1.4.46 | PYRFU_RS04495 | -
Lysophospholipase L1 (2-acylglycerophosphoethanolamine, n-C18:1) (periplasm) | H+ + Glycerophosphoethanolamine + octadecenoate -> H2O + L-2-Lysophosphatidylethanolamine | cytosol | 3.1.1.5 | - | -
Phospholipase A2 (phosphatidylethanolamine, n-C18:0) (periplasm) | 3 H+ + ocdca + L-2-Lysophosphatidylethanolamine -> H2O + phosphatidylethanolamine dioctadecanoyl | cytosol | 3.1.1.4 | - | -
Lysophospholipase L2 (2-acylglycerophosphoglycerol, n-C18:0) | H+ + ocdca + Glycerophosphoglycerol -> H2O + 2-Acyl-sn-glycero-3-phosphoglycerol octadecanoyl | cytosol | 3.1.1.5 | - | -
Phospholipase A1 (phosphatidylglycerol, n-C18:0) (periplasm) | H+ + ocdca + 2-Acyl-sn-glycero-3-phosphoglycerol octadecanoyl -> H2O + Phosphatidylglycerol dioctadecanoyl | cytosol | 3.1.1.32 | - | -
sn-Glycerol-3-phosphate:NAD+ 2-oxidoreductase | NADH + H+ + Glycerone-phosphate -> NAD + Glycerol-3-phosphate | cytosol | 1.1.1.8, 1.1.1.94 | - | -